One subsystem of Gut microbiome atlas model msp_1378, a genome-scale metabolic model of unclassified Oscillibacter (metagenomic species pangenome msp_1378): 3 reactions.
The model file names no subsystems; reactions are grouped by the subsystem or pathway that their identifiers have in BiGG, VMH, KEGG or MetaCyc, so a group may be only a fragment of its pathway.

1. ATP:D-fructose-1-phosphate 6-phosphotransferase, EC 2.7.1.56
   ATP + D-fructose-1-phosphate → ADP + D-fructose-1,6-bisphosphate  (cytosol)

2. L-Fuculose-1-phosphate lactaldehyde-lyase, EC 4.1.2.17
   L-Fuculose1-phosphate ⇌ Glycerone-phosphate + L-Lactaldehyde  (cytosol)

3. D-Fructose 1-phosphate D-glyceraldehyde-3-phosphate-lyase, EC 4.1.2.13
   D-fructose-1-phosphate → Glycerone-phosphate + D-Glyceraldehyde  (cytosol)

Subsystem: Fructose and mannose metabolism